Pathway: Selenocompound metabolism - Vibrio aquimaris
KEGG pathway vaq00450
Organism: Vibrio aquimaris (Prokaryotes > Bacteria > other Gammaproteobacteria > Vibrio)
Genes are placed on KEGG's reference pathway by orthology. The organism may not use every step.
Only part of this genome's gene assignments is listed here.
Class: Metabolism > Metabolism of other amino acids

Reactions
* Selenate => Adenylyl selenate. ATP + Selenate <=> Diphosphate + Adenylyl selenate (R04929, EC 2.7.7.4). Catalysed by sulfate adenylyltransferase subunit 1: cysN (FIV01_13175); sulfate adenylyltransferase subunit 2: cysD (FIV01_13180).
* L-Selenocysteine => L-Selenocystathionine. O-Phosphorylhomoserine + L-Selenocysteine <=> L-Selenocystathionine + Orthophosphate (R04944, EC 2.5.1.48). Catalysed by cystathionine gamma-synthase: metB (FIV01_00975).
* L-Selenocystathionine => Selenohomocysteine. L-Selenocystathionine + H2O <=> Selenohomocysteine + Ammonia + Pyruvate (R04941, EC 4.4.1.13). Catalysed by cysteine-S-conjugate beta-lyase: metC (FIV01_06225).
* Selenohomocysteine => L-Selenomethionine. Selenohomocysteine + 5-Methyltetrahydropteroyltri-L-glutamate <=> L-Selenomethionine + Tetrahydropteroyltri-L-glutamate (R09365, EC 2.1.1.13, 2.1.1.14). Catalysed by 5-methyltetrahydrofolate--homocysteine methyltransferase: metH (FIV01_13010); 5-methyltetrahydropteroyltriglutamate--homocysteine methyltransferase: metE (FIV01_08960).
* L-Selenomethionine => Selenomethionyl-tRNA(Met). ATP + L-Selenomethionine + tRNA(Met) <=> AMP + Diphosphate + Selenomethionyl-tRNA(Met) (R04773, EC 6.1.1.10). Catalysed by methionyl-tRNA synthetase: metG1 (FIV01_04885), metG2 (FIV01_05070).
* L-Selenocysteine => L-Selenocystathionine. O-Succinyl-L-homoserine + L-Selenocysteine <=> L-Selenocystathionine + Succinate (R04946, EC 2.5.1.48). Catalysed by cystathionine gamma-synthase: metB.
* Selenite => Hydrogen selenide. Hydrogen selenide + 3 NADP+ + 3 H2O <=> Selenite + 3 NADPH + 5 H+ (R03596, EC 1.8.1.9). Catalysed by thioredoxin reductase (NADPH): trxB (FIV01_08745).
* Methylselenic acid => Methaneselenol. 2 NADPH + 2 H+ + Methylselenic acid <=> 2 NADP+ + 2 H2O + Methaneselenol (R09372, EC 1.8.1.9). Catalysed by thioredoxin reductase (NADPH): trxB.
